AGORA2 Enterococcus faecalis ERR2230129: Citric acid cycle
Organism: Enterococcus faecalis ERR2230129
7 reactions and 5 genes.

1. Citrate Lyase, EC 4.1.3.6
   Citrate -> Acetate + Oxaloacetate  (cytosol)
   Genes: ERR2230129.contigs.RAST.CDS.1226 or ERR2230129.contigs.RAST.CDS.1225 or ERR2230129.contigs.RAST.CDS.1227

2. Malate Dehydrogenase, EC 1.1.1.299, 1.1.1.37
   L-malate + Nicotinamide adenine dinucleotide <-> proton + Nicotinamide adenine dinucleotide - reduced + Oxaloacetate  (cytosol)
   Genes: ERR2230129.contigs.RAST.CDS.2610

3. fumarate reductase, EC 1.3.99.1
   Fumarate + Menaquinol 8 -> Menaquinone 8 + Succinate  (cytosol)
   Genes: unknown gene and ERR2230129.contigs.RAST.CDS.1540 and unknown genes

4. succinate dehydrogenase, EC 1.3.5.2
   Flavin adenine dinucleotide oxidized + Succinate <-> Flavin adenine dinucleotide reduced + Fumarate  (cytosol)
   Genes: ERR2230129.contigs.RAST.CDS.1540

5. fumarate reductase, EC 1.3.99.1
   2-Demethylmenaquinol 8 + Fumarate -> 2-Demethylmenaquinone 8 + Succinate  (cytosol)
   Genes: unknown genes and ERR2230129.contigs.RAST.CDS.1540 and unknown genes

6. succinate dehydrogenase (irreversible), EC 1.3.5.2
   Ubiquinone-8 + Succinate -> Fumarate + Ubiquinol-8  (cytosol)
   Genes: unknown genes and ERR2230129.contigs.RAST.CDS.1540 and unknown genes

7. fumarate reductase, EC 1.3.99.1
   Fumarate + Ubiquinol-8 -> Ubiquinone-8 + Succinate  (cytosol)